[NiFe] hydrogenase maturation in Thermococcus piezophilus

Class: Protein modification. Proteins placed by automatic annotation (unreviewed entries).

Member. Genes: A7C91_06925 (A0A172WHP6)
  C-terminal L-cysteinyl-[HypE protein] + carbamoyl phosphate + ATP + H2O = C-terminal S-carboxamide-L-cysteinyl-[HypE protein] + AMP + phosphate + diphosphate + H(+) [RHEA:55636]
